A KEGG organism pathway
Organism: Cronobacter universalis (Prokaryotes > Bacteria > Enterobacteria > Cronobacter)
Genes are placed on KEGG's reference pathway by orthology. The organism may not use every step.

## Reactions
Palmitoyl-CoA => Hexadecanoic acid. Palmitoyl-CoA + H2O <=> CoA + Hexadecanoic acid (R01274, EC 3.1.2.2, 3.1.2.20, 3.1.2.-). Catalysed by acyl-CoA thioesterase I: AFK65_05385; acyl-CoA thioesterase II: AFK65_05130; acyl-CoA thioesterase: AFK65_11160.

## Compounds on the reference map, across all species
Palmitoyl-CoA; Arachidonate; Hexadecanoic acid; Stearoyl-CoA; Oleoyl-CoA; (9Z)-Octadecenoic acid; Oleoyl-[acyl-carrier protein]; Octadecanoic acid; Linoleate; Eicosanoyl-CoA; Linoleoyl-CoA; Arachidonyl-CoA; gamma-Linolenoyl-CoA; Dihomo-gamma-linolenate; 8,11,14-Eicosatrienoyl-CoA; Octadecanoyl-[acyl-carrier protein]; Hexadecanoyl-[acp]; Icosanoic acid; (6Z,9Z,12Z)-Octadecatrienoic acid; (9Z,12Z,15Z)-Octadecatrienoic acid; (5Z,8Z,11Z,14Z,17Z)-Icosapentaenoic acid; (4Z,7Z,10Z,13Z,16Z,19Z)-Docosahexaenoic acid; Docosanoic acid; Erucic acid; Tetracosanoic acid; (15Z)-Tetracosenoic acid; Linoleoyl-[acyl-carrier protein]; alpha-Linolenoyl-ACP; (9Z,12Z,15Z)-Octadecatrienoyl-CoA; (6Z,9Z,12Z,15Z)-Octadecatetraenoyl-CoA; (8Z,11Z,14Z,17Z)-Icosatetraenoyl-CoA; (5Z,8Z,11Z,14Z,17Z)-Icosapentaenoyl-CoA; (7Z,10Z,13Z,16Z,19Z)-Docosapentaenoyl-CoA; (9Z,12Z,15Z,18Z,21Z)-Tetracosapentaenoyl-CoA; (6Z,9Z,12Z,15Z,18Z,21Z)-Tetracosahexaenoyl-CoA; (4Z,7Z,10Z,13Z,16Z,19Z)-Docosahexaenoyl-CoA; (7Z,10Z,13Z,16Z)-Docosatetraenoyl-CoA; (9Z,12Z,15Z,18Z)-Tetracosatetraenoyl-CoA; (6Z,9Z,12Z,15Z,18Z)-Tetracosapentaenoyl-CoA; (4Z,7Z,10Z,13Z,16Z)-Docosapentaenoyl-CoA; (11Z,14Z,17Z)-Icosatrienoyl-CoA; (11Z,14Z)-Icosadienoyl-CoA; (7Z,10Z,13Z,16Z,19Z)-Docosapentaenoic acid; Icosatrienoic acid; Icosadienoic acid; Icosenoic acid; Adrenic acid; Docosanoyl-CoA; Tetracosanoyl-CoA; Icosenoyl-CoA; Docosenoyl-CoA; Tetracosenoyl-CoA; (13Z,16Z)-Docosadienoic acid; (13Z,16Z)-Docosadienoyl-CoA; Ximenoyl-CoA; Palmitoleoyl-CoA; Cerotoyl-CoA; Montanoyl-CoA; (6Z,9Z)-Octadecadienoyl-CoA; (8Z,11Z)-Icosadienoyl-CoA; (5Z,8Z,11Z)-Icosatrienoyl-CoA; (7Z,10Z,13Z)-Docosatrienoyl-CoA; Sapienoyl-CoA; cis-Vaccenoyl-CoA; Paullinoyl-CoA; (11Z,14Z,17Z,20Z,23Z)-Hexacosapentaenoyl-CoA; (13Z,16Z,19Z,22Z,25Z)-Octacosapentaenoyl-CoA; (8Z,11Z,14Z,17Z,20Z,23Z)-Hexacosahexaenoyl-CoA; (10Z,13Z,16Z,19Z,22Z,25Z)-Octacosahexaenoyl-CoA; (11Z,14Z,17Z,20Z)-Hexacosatetraenoyl-CoA; (13Z,16Z,19Z,22Z)-Octacosatetraenoyl-CoA; (8Z,11Z,14Z,17Z,20Z)-Hexacosapentaenoyl-CoA; (10Z,13Z,16Z,19Z,22Z)-Octacosapentaenoyl-CoA; (6Z,9Z)-Hexadecadienoyl-CoA

The pathway described above: Biosynthesis of unsaturated fatty acids - Cronobacter universalis
KEGG pathway cui01040
Class: Metabolism > Lipid metabolism
